Organism: Hyunsoonleella jejuensis. Proteins placed by automatic annotation (unreviewed entries).

Sub-pathway: L-valine from pyruvate
Step 1 of 4: acetolactate synthase (EC 2.2.1.6). Genes: SAMN05421824_0046 (A0A1H8ZUX3), SAMN05421824_0045 (A0A1H8ZUZ7)
  2 pyruvate + H(+) = (2S)-2-acetolactate + CO2 [RHEA:25249]
Step 2 of 4: ketol-acid reductoisomerase (NADP(+)) (EC 1.1.1.86); ketol-acid reductoisomerase [NAD(P)(+)] (EC 1.1.1.383). Genes: ilvC (SAMN05421824_0044, A0A1H8ZWN5)
  (2R)-2,3-dihydroxy-3-methylbutanoate + NADP(+) = (2S)-2-acetolactate + NADPH + H(+) [RHEA:22068]
  (2R,3R)-2,3-dihydroxy-3-methylpentanoate + NADP(+) = (S)-2-ethyl-2-hydroxy-3-oxobutanoate + NADPH + H(+) [RHEA:13493]
Step 3 of 4: dihydroxy-acid dehydratase (EC 4.2.1.9). Genes: ilvD (SAMN05421824_0047, A0A1H8ZWZ4)
  (2R)-2,3-dihydroxy-3-methylbutanoate = 3-methyl-2-oxobutanoate + H2O [RHEA:24809]
  (2R,3R)-2,3-dihydroxy-3-methylpentanoate = (S)-3-methyl-2-oxopentanoate + H2O [RHEA:27694]
Step 4 of 4: branched-chain-amino-acid transaminase (EC 2.6.1.42). Genes: SAMN05421824_1582 (A0A1H9FW27)
  L-valine + 2-oxoglutarate = 3-methyl-2-oxobutanoate + L-glutamate [RHEA:24813]
  L-leucine + 2-oxoglutarate = 4-methyl-2-oxopentanoate + L-glutamate [RHEA:18321]
  L-isoleucine + 2-oxoglutarate = (S)-3-methyl-2-oxopentanoate + L-glutamate [RHEA:24801]

Pathway: L-valine biosynthesis (amino-acid biosynthesis) in Hyunsoonleella jejuensis.
